# Photosynthesis > calvin cycle > glyceraldehyde 3-phosphate dehydrogenase

Organism: Setaria italica
Source: MapMan bin assignment (PLAZA 5.0)

Genes assigned to this bin (2):
- Seita.7G123400
- Seita.9G554700

Identifier: 1.2.3
Parent bin: Photosynthesis > calvin cycle
